UMP biosynthesis via de novo pathway in Gossypium hirsutum

Class: Pyrimidine metabolism. Proteins placed by automatic annotation (unreviewed entries).

Sub-pathway: (S)-dihydroorotate from bicarbonate
Step 1 of 3: carbamoyl-phosphate synthase (ammonia) (EC 6.3.4.16). Genes: LOC107917754 (A0A1U8KNG0), LOC107939191 (A0A1U8MMC9)
  hydrogencarbonate + NH4(+) + 2 ATP = carbamoyl phosphate + 2 ADP + phosphate + 2 H(+) [RHEA:18029]
Step 2 of 3: aspartate carbamoyltransferase (EC 2.1.3.2). Genes: LOC107903467 (A0A1U8J3X0), LOC107932784 (A0A1U8M4A7)
  carbamoyl phosphate + L-aspartate = N-carbamoyl-L-aspartate + phosphate + H(+) [RHEA:20013]
Step 3 of 3: dihydroorotase (EC 3.5.2.3). Genes: LOC107911712 (A0A1U8JXV3)
  (S)-dihydroorotate + H2O = N-carbamoyl-L-aspartate + H(+) [RHEA:24296]

Sub-pathway: orotate from (S)-dihydroorotate (quinone route)
Step 1 of 1: dihydroorotate dehydrogenase (quinone) (EC 1.3.5.2). Genes: LOC107909020 (A0A1U8JSW6)
  (S)-dihydroorotate + a quinone = orotate + a quinol [RHEA:30187]

Sub-pathway: UMP from orotate
Step 2 of 2: orotidine-5'-phosphate decarboxylase (EC 4.1.1.23); orotate phosphoribosyltransferase (EC 2.4.2.10). Genes: LOC107920502 (A0A1U8KXF7)
  orotidine 5'-phosphate + H(+) = UMP + CO2 [RHEA:11596]
  orotidine 5'-phosphate + diphosphate = orotate + 5-phospho-alpha-D-ribose 1-diphosphate [RHEA:10380]

Not placed at a step:
Other members. Genes: LOC107895284 (A0A1U8II60), LOC107903544 (A0A1U8J468), LOC107924314 (A0A1U8L6F9), LOC107952158 (A0A1U8NVE8)
